One subsystem of AGORA2 Aeromonas veronii AVNIH1, a genome-scale metabolic model of Aeromonas veronii AVNIH1, version 2.01: 15 reactions and 9 genes.

reaction | equation | compartment | EC | gene rule | PMID
1-deoxy-D-xylulose 5-phosphate synthase | Glyceraldehyde 3-phosphate + H+ + Pyruvate -> CO2 + 1-deoxy-D-xylulose 5-phosphate | cytosol | 4.1.3.37 | Aeromonas_veronii_AVNIH1__.RAST.CDS.1716 | -
1-deoxy-D-xylulose reductoisomerase, reversible | 1-deoxy-D-xylulose 5-phosphate + H+ + NADPH <-> 2-C-methyl-D-erythritol 4-phosphate + NADP+ | cytosol | 1.1.1.267 | Aeromonas_veronii_AVNIH1__.RAST.CDS.1531 | -
2-C-methyl-D-erythritol 4-phosphate cytidylyltransferase | 2-C-methyl-D-erythritol 4-phosphate + CTP + H+ -> 4-(cytidine 5-diphospho)-2-C-methyl-D-erythritol + Diphosphate | cytosol | 2.7.7.60 | Aeromonas_veronii_AVNIH1__.RAST.CDS.3404 | -
4-(cytidine 5-diphospho)-2-C-methyl-D-erythritol kinase | 4-(cytidine 5-diphospho)-2-C-methyl-D-erythritol + ATP -> 2-phospho-4-(cytidine 5-diphospho)-2-C-methyl-D-erythritol + ADP + H+ | cytosol | 2.7.1.148 | Aeromonas_veronii_AVNIH1__.RAST.CDS.3682 | -
2-C-methyl-D-erythritol 2,4-cyclodiphosphate synthase | 2-phospho-4-(cytidine 5-diphospho)-2-C-methyl-D-erythritol -> 2-C-methyl-D-erythritol 2,4-cyclodiphosphate + CMP | cytosol | 4.6.1.12 | Aeromonas_veronii_AVNIH1__.RAST.CDS.3405 | -
2C-methyl-D-erythritol 2,4 cyclodiphosphate dehydratase | 2-C-methyl-D-erythritol 2,4-cyclodiphosphate + NADH -> 1-hydroxy-2-methyl-2-(E)-butenyl 4-diphosphate + H2O + NAD+ | cytosol | 1.17.7.1 | Aeromonas_veronii_AVNIH1__.RAST.CDS.4348 | -
1-hydroxy-2-methyl-2-(E)-butenyl 4-diphosphate reductase (dmpp) | 1-hydroxy-2-methyl-2-(E)-butenyl 4-diphosphate + H+ + NADH -> Dimethylallyl diphosphate + H2O + NAD+ | cytosol | 1.17.1.2 | Aeromonas_veronii_AVNIH1__.RAST.CDS.2006 | -
4-hydroxy-3-methylbut-2-enyl diphosphate reductase (NADP), reversible | 1-hydroxy-2-methyl-2-(E)-butenyl 4-diphosphate + H+ + NADPH <-> Dimethylallyl diphosphate + H2O + NADP+ | cytosol | 1.17.1.2 | Aeromonas_veronii_AVNIH1__.RAST.CDS.2006 | -
1-hydroxy-2-methyl-2-(E)-butenyl 4-diphosphate reductase (ipdp) | 1-hydroxy-2-methyl-2-(E)-butenyl 4-diphosphate + H+ + NADH -> H2O + Isopentenyl diphosphate + NAD+ | cytosol | 1.17.1.2 | Aeromonas_veronii_AVNIH1__.RAST.CDS.2006 | -
geranylgeranyltranstransferase | 2-trans,6-trans,10-trans-geranylgeranyl diphosphate(3-) + Isopentenyl diphosphate -> all-trans-Pentaprenyl diphosphate + Diphosphate | cytosol | 2.5.1.81 | Aeromonas_veronii_AVNIH1__.RAST.CDS.1828 | -
trans-pentaprenyltranstransferase | Isopentenyl diphosphate + all-trans-Pentaprenyl diphosphate -> all-trans-Hexaprenyl diphosphate + Diphosphate | cytosol | 2.5.1.90 | Aeromonas_veronii_AVNIH1__.RAST.CDS.1828 | -
trans-hexaprenyltranstransferase | all-trans-Hexaprenyl diphosphate + Isopentenyl diphosphate -> all-trans-Heptaprenyl diphosphate + Diphosphate | cytosol | 2.5.1.30 | Aeromonas_veronii_AVNIH1__.RAST.CDS.1828 | -
all-trans-Heptaprenyltransferase | all-trans-Heptaprenyl diphosphate + Isopentenyl diphosphate -> all-trans-Octaprenyl diphosphate + Diphosphate | cytosol | 2.5.1.90 | Aeromonas_veronii_AVNIH1__.RAST.CDS.1828 | -
isopentenyl-diphosphateNAD(P)+ oxidoreductase | 1-hydroxy-2-methyl-2-(E)-butenyl 4-diphosphate + H+ + NADPH -> H2O + Isopentenyl diphosphate + NADP+ | cytosol | 1.17.1.2 | Aeromonas_veronii_AVNIH1__.RAST.CDS.2006 | -
solanesyl-diphosphate:4-hydroxybenzoate nonaprenyltransferase | 4-hydroxybenzoate + all-trans-Nonaprenyl diphosphate; solanesyl diphosphate <-> Nonaprenyl-4-hydroxybenzoate + Diphosphate | cytosol | - | Aeromonas_veronii_AVNIH1__.RAST.CDS.2444 | -

Genes: Aeromonas_veronii_AVNIH1__.RAST.CDS.3682, Aeromonas_veronii_AVNIH1__.RAST.CDS.2006, Aeromonas_veronii_AVNIH1__.RAST.CDS.1531, Aeromonas_veronii_AVNIH1__.RAST.CDS.1716, Aeromonas_veronii_AVNIH1__.RAST.CDS.1828, Aeromonas_veronii_AVNIH1__.RAST.CDS.4348, Aeromonas_veronii_AVNIH1__.RAST.CDS.3405, Aeromonas_veronii_AVNIH1__.RAST.CDS.3404, Aeromonas_veronii_AVNIH1__.RAST.CDS.2444

Subsystem: Terpenoid backbone biosynthesis